Pathway: Mismatch repair - Archaeoglobus sulfaticallidus
KEGG pathway ast03430
Organism: Archaeoglobus sulfaticallidus (Prokaryotes > Archaea > Methanobacteriota > Archaeoglobus)
The steps and any description are KEGG's general ones. This genome's genes are matched to them by orthology.
Class: Genetic Information Processing > Replication and repair

Genes:
- Asulf_01971: Mismatch repair ATPase (MutS family) [K07456]
- Asulf_01182: hypothetical protein [K03657; EC 5.6.2.4]
- Asulf_01230: Single-stranded DNA-specific exonuclease [K07462; EC 3.1.-.-]
- Asulf_00393: hypothetical protein [K07462; EC 3.1.-.-]
- Asulf_00131: Single-stranded DNA-specific exonuclease [K07462; EC 3.1.-.-]
- Asulf_01876: exonuclease, DNA polymerase III, epsilon subunit family [K02342; EC 2.7.7.7]
- Asulf_00609: exonuclease, DNA polymerase III, epsilon subunit family [K02342; EC 2.7.7.7]
- Asulf_01622: monomeric archaeal DNA polymerase sliding clamp [K04802]
- Asulf_01499: monomeric archaeal DNA polymerase sliding clamp [K04802]
- Asulf_01636: DNA ligase I, ATP-dependent (dnl1) [K10747; EC 6.5.1.1, 6.5.1.6, 6.5.1.7]
